A KEGG organism pathway
Organism: Shewanella acanthi (Prokaryotes > Bacteria > other Gammaproteobacteria > Shewanella)
The steps and any description are KEGG's general ones. This genome's genes are matched to them by orthology.

## Reaction sequence 1 (genes listed for only part of it)
1) D-Glucose 1-phosphate => UDP-glucose. UTP + D-Glucose 1-phosphate <=> Diphosphate + UDP-glucose (R00289, EC 2.7.7.9). Catalysed by UTP--glucose-1-phosphate uridylyltransferase: galU (K0H61_11695).
2) UDP-glucose => Amylose. Reaction R00292. No gene is listed for this step.
3) From the substrate of step 1: D-Glucose 1-phosphate => ADP-glucose. ATP + D-Glucose 1-phosphate <=> Diphosphate + ADP-glucose (R00948, EC 2.7.7.27). Catalysed by glucose-1-phosphate adenylyltransferase: glgC (K0H61_12255).
4) ADP-glucose => Amylose. ADP-glucose + Amylose <=> ADP + Amylose (R02421, EC 2.4.1.21). Catalysed by starch synthase: K0H61_12250.
5) Amylose <=> Starch (R02110, EC 2.4.1.18). Catalysed by 1,4-alpha-glucan branching enzyme: glgB (K0H61_12270).

## Reaction sequence 2
1) Starch => D-Glucose 1-phosphate. Starch + Orthophosphate <=> Amylose + D-Glucose 1-phosphate (R02111, EC 2.4.1.1). Catalysed by glycogen phosphorylase: K0H61_12260; 4-alpha-glucanotransferase: malQ (K0H61_12275).
2) D-Glucose 1-phosphate <=> D-Glucose 6-phosphate (R08639, EC 5.4.2.2). Catalysed by phosphoglucomutase: pgm (K0H61_08750).

## Further reactions
* Starch => Maltodextrin. Starch + n H2O <=> (n+1) Maltodextrin (R11261, EC 3.2.1.68). Catalysed by isoamylase: glgX (K0H61_12265).
* D-Glucose 6-phosphate <=> D-Fructose 6-phosphate (R00771, EC 5.3.1.9). Catalysed by glucose-6-phosphate isomerase: pgi (K0H61_13310).
* alpha,alpha-Trehalose => alpha,alpha'-Trehalose 6-phosphate. alpha,alpha-Trehalose + Protein N(pi)-phospho-L-histidine <=> alpha,alpha'-Trehalose 6-phosphate + Protein histidine (R02780, EC 2.7.1.201). Catalysed by sugar PTS system EIIA component: crr (K0H61_08250).
* Cellobiose => D-Glucose. Cellobiose + H2O <=> 2 D-Glucose (R00306, EC 3.2.1.21). Catalysed by beta-glucosidase: K0H61_01730; beta-glucosidase: K0H61_09705, K0H61_01720.
* Cellodextrin => Cellobiose + D-Glucose. Cellodextrin + (n-2) H2O <=> (n-2) D-Glucose + Cellobiose (R02887, EC 3.2.1.21). Catalysed by beta-glucosidase: K0H61_01730; beta-glucosidase: K0H61_09705, K0H61_01720.
* Starch => D-Glucose. Starch + H2O <=> D-Glucose + Starch (R01790, EC 3.2.1.3). Catalysed by glucoamylase: K0H61_09670.
* Maltose => D-Glucose. Maltose + H2O <=> 2 D-Glucose (R00028, EC 3.2.1.20). Catalysed by alpha-glucosidase: K0H61_09335, K0H61_09825.
* Maltose => Maltose 6'-phosphate. Protein N(pi)-phospho-L-histidine + Maltose <=> Protein histidine + Maltose 6'-phosphate (R04111, EC 2.7.1.208). Catalysed by sugar PTS system EIIA component: crr.
* Maltose => D-Glucose + Amylose. Amylose + n D-Glucose <=> n Maltose (R05196, EC 2.4.1.25). Catalysed by 4-alpha-glucanotransferase: malQ.
* Dextrin => D-Glucose. Dextrin + H2O <=> D-Glucose + Dextrin (R01791, EC 3.2.1.3). Catalysed by glucoamylase: K0H61_09670.
* Sucrose => D-Glucose + D-Fructose. Sucrose + H2O <=> D-Fructose + D-Glucose (R00801, EC 3.2.1.20). Catalysed by alpha-glucosidase: K0H61_09335, K0H61_09825.
* D-Fructose => D-Fructose 6-phosphate. ATP + D-Fructose <=> ADP + D-Fructose 6-phosphate (R00760, EC 2.7.1.4). Catalysed by fructokinase: mak (K0H61_09735), mak (K0H61_11735), mak (K0H61_01735).
* beta-D-Glucoside => D-Glucose. beta-D-Glucoside + H2O <=> D-Glucose + ROH (R03527, EC 3.2.1.21). Catalysed by beta-glucosidase: K0H61_01730; beta-glucosidase: K0H61_09705, K0H61_01720.

## Compounds on the reference map, across all species
UDP-glucose; D-Glucose; D-Fructose 6-phosphate; Sucrose; D-Glucose 6-phosphate; D-Fructose; D-Glucose 1-phosphate; Cellobiose; Maltose; Isomaltose; Starch; Dextran; GDP-glucose; ADP-glucose; CDP-glucose; beta-D-Glucose 1-phosphate; alpha,alpha'-Trehalose 6-phosphate; Amylose; Dextrin; Cellulose; beta-D-Glucoside; 1,3-beta-D-Glucan; Cyclomaltodextrin; alpha,alpha-Trehalose; alpha-D-Glucose 1,6-bisphosphate; Levanbiose; Cellodextrin; Maltodextrin; Sucrose 6'-phosphate; Maltose 6'-phosphate; (2,1-beta-D-Fructosyl)n; 6-Phospho-beta-D-glucosyl-(1,4)-D-glucose; 3-Ketosucrose; Levan; 1-alpha-D-[(1->4)-alpha-D-Glucosyl](n-1)-alpha-D-glucopyranoside; Sucrose 6-phosphate; alpha-Maltose 1-phosphate

Name of this pathway: Starch and sucrose metabolism - Shewanella acanthi
KEGG pathway sach00500
Class: Metabolism > Carbohydrate metabolism

## Modules complete in this genome
* Glycogen biosynthesis, glucose-1P => glycogen/starch (M00854)

## Related pathways
* Glycolysis / Gluconeogenesis; Amino sugar and nucleotide sugar metabolism
